Pathway: RNA degradation - Thermochaetoides thermophila
KEGG pathway cthr03018
Organism: Thermochaetoides thermophila (Eukaryotes > Fungi > Ascomycetes > Sordariomycetes)
Projected from a reference pathway through KEGG orthologs, so not all of it need apply to this organism.
Class: Genetic Information Processing > Folding, sorting and degradation

Interactions and regulation (reference wiring, genes placed by orthology)
  CTHT_0042640 [PAN2] binds CTHT_0011660 [PAN3].
  CTHT_0042990 [PABPC]/CTHT_0011950 [PABPC] activates CTHT_0011660 [PAN3] by binding.
  CTHT_0042990 [PABPC]/CTHT_0011950 [PABPC] activates CTHT_0025800 [CNOT7_8].

Genes
  CTHT_0038110: putative mRNA decapping protein [K12584; EC 3.6.1.59]
  CTHT_0062250: putative exosome 3'->5 protein [K07573]
  CTHT_0045080: putative exosome complex protein [K03679]
  CTHT_0008000: hypothetical protein [K03681]
  CTHT_0014300: exoribonuclease-like protein [K12586]
  CTHT_0002870: hypothetical protein [K12589]
  CTHT_0055610: hypothetical protein [K11600]
  CTHT_0056790: hypothetical protein [K12590]
  CTHT_0027490: hypothetical protein [K03678]
  CTHT_0060020: exosome complex exonuclease-like protein [K12585; EC 3.1.13.-]
  CTHT_0016380: exosome complex exonuclease rrp6-like protein [K12591; EC 3.1.13.-]
  CTHT_0013100: hypothetical protein [K12592]
  CTHT_0046690: hypothetical protein [K03514; EC 2.7.7.19]
  CTHT_0050900: hypothetical protein [K12597]
  CTHT_0001850: ATP dependent RNA helicase (dob1)-like protein [K12598; EC 5.6.2.6]
  CTHT_0011080: RNA helicase (ski2)-like protein [K12599; EC 5.6.2.6]
  CTHT_0016910: hypothetical protein [K12600]
  CTHT_0001720: putative antiviral protein [K12601]
  CTHT_0068500: hypothetical protein [K12603; EC 3.1.13.4]
  CTHT_0042750: hypothetical protein [K12604]
  CTHT_0033050: hypothetical protein [K12605]
  CTHT_0046170: putative transcription protein [K12580]
  CTHT_0043390: hypothetical protein [K10643; EC 2.3.2.27]
  CTHT_0025800: ccr4-not transcription complex subunit 7-like protein [K12581]
  CTHT_0041220: putative cell differentiation protein [K12606]
  CTHT_0061890: hypothetical protein [K12608]
  CTHT_0009680: hypothetical protein [K12609]
  CTHT_0042990: hypothetical protein [K13126]
  CTHT_0011950: hypothetical protein [K13126]
  CTHT_0042640: hypothetical protein [K12571; EC 3.1.13.4]
  CTHT_0011660: pab-dependent poly(A)-specific ribonuclease subunit pan3-like protein [K12572]
  CTHT_0071040: hypothetical protein [K12613; EC 3.6.1.62]
  CTHT_0018310: ATP-dependent RNA helicase-like protein [K12614; EC 5.6.2.7]
  CTHT_0026670: hypothetical protein [K12615]
  CTHT_0037140: hypothetical protein [K12617]
  CTHT_0028500: 5'-3' exoribonuclease 1-like protein [K12618; EC 3.1.13.-]
  CTHT_0008830: hypothetical protein [K12619; EC 3.1.13.-]
  CTHT_0005870: hypothetical protein [K12620]
  CTHT_0003570: hypothetical protein [K12621]
  CTHT_0011670: hypothetical protein [K12626]
  CTHT_0060100: U6 snrna-associated sm-like protein [K12627]
  CTHT_0067300: 2-phospho- D-glycerate hydro-lyase-like protein [K01689; EC 4.2.1.11]
  CTHT_0014530: 6-phosphofructokinase-like protein [K00850; EC 2.7.1.11]
  CTHT_0033740: putative heat shock protein [K04043]
  CTHT_0006080: mitochondrial heat shock protein 60-like protein [K04077; EC 5.6.1.7]
